Organism: Kordiimonas pumila N18, genome GCF_015240255.1 (Alphaproteobacteria); 1 of 2 orthologous groups of one pathway present.

- AsnB, Asparagine synthetase B (glutamine-hydrolyzing) (COG0367; EC 6.3.5.4): ICL80_RS05140 (WP_194215029.1, 656 aa), ICL80_RS07510 (WP_194215473.1, 671 aa), ICL80_RS09990 (WP_194211852.1, 629 aa)
  L-aspartate + L-glutamine + ATP + H2O = L-asparagine + L-glutamate + AMP + diphosphate + H(+)
Not found in this genome: AsnA (COG2502)

Pathway or system: Asparagine biosynthesis.
